Methylglyoxal Metabolism in Asticcacaulis benevestitus DSM 16100 ATCC BAA 896
Subsystem of EMBL GEMs Asticcacaulis benevestitus DSM 16100 ATCC BAA 896, a genome-scale metabolic model of Asticcacaulis benevestitus DSM 16100 ATCC BAA 896. It holds 5 reactions and 4 genes.
The model file names no subsystems; reactions are grouped by the subsystem or pathway that their identifiers have in BiGG, VMH, KEGG or MetaCyc, so a group may be only a fragment of its pathway.

- Dihydroxyacetone phosphate → Methylglyoxal + Phosphate in the cytosol. Methylglyoxal synthase (EC 4.2.3.3), spontaneous (no gene).
- H+ + Methylglyoxal + NADPH → Acetol + NADP+ in the cytosol. Aldose reductase (methylglyoxal) (EC 1.1.1.-), encoded by WP_018081983.1 or WP_018082510.1.
- H+ + Methylglyoxal + NADPH → L-Lactaldehyde + NADP+ in the cytosol. L-Lactaldehyde:NADP+ 1-oxidoreductase (EC 1.2.1.49), no gene assigned.
- Reduced glutathione + Methylglyoxal → (R)-S-Lactoylglutathione in the cytosol. Lactoylglutathione lyase (EC 4.4.1.5), encoded by WP_018082493.1.
- H2O + (R)-S-Lactoylglutathione → Reduced glutathione + H+ + D-Lactate in the cytosol. Hydroxyacylglutathione hydrolase (EC 3.1.2.6), encoded by WP_018080313.1.

Genes: WP_018081983.1, WP_018082510.1, WP_018080313.1, WP_018082493.1